# Chromatin organisation > post-translational histone modification > histone deacetylation > HD1 histone deacetylase family > class-III histone deacetylase

Organism: Musa acuminata
Source: MapMan bin assignment (PLAZA 5.0)

Genes assigned to this bin (1):
- Ma10_g28040

Identifier: 12.3.2.1.3
Parent bin: Chromatin organisation > post-translational histone modification > histone deacetylation > HD1 histone deacetylase family
